One subsystem of iWV1314 (panAsp-GEM), a genome-scale metabolic model of Aspergillus oryzae: 7 reactions and 6 genes.

- L-serine → CO2 + ethanolamine in the cytosol. Serine decarboxylase (EC 4.1.1.-), no gene assigned.
- ATP + ethanolamine → ADP + ethanolamine phosphate in the cytosol. Ethanolamine kinase (EC 2.7.1.82), encoded by AO090038000268.
- ethanolamine phosphate + 3 S-adenosyl-L-methionine → choline phosphate + 3 S-adenosyl-L-homocysteine in the cytosol. Phosphoethanolamine N-methyltransferase (EC 2.1.1.103), encoded by AO090701000122.
- CTP + choline phosphate → CDP-choline + diphosphate in the cytosol. Cholinephosphate cytidylyltransferase (EC 2.7.7.15), encoded by AO090005001594.
- CTP + ethanolamine phosphate → CDP-ethanolamine + diphosphate in the cytosol. Phosphoethanolamine transferase (EC 2.7.7.14), encoded by AO090023001003.
- ATP + choline → ADP + choline phosphate in the cytosol. Choline kinase (EC 2.7.1.32), encoded by AO090005001098.
- ATP + choline → ADP + choline phosphate in the cytosol. Choline kinase (EC 2.7.1.32), encoded by ZY029856.

Subsystem: Ethanolamine, choline, phosphocholine metabolism